Starch and sucrose metabolism in Bifidobacterium choerinum DSM 20434
Subsystem of AGORA2 Bifidobacterium choerinum DSM 20434, a genome-scale metabolic model of Bifidobacterium choerinum DSM 20434, version 2.01. It holds 20 reactions and 9 genes.

1. Alpha-Amylase, Extracellular (Strch1 -> Strch2) (AMY1e)
   8 H2O + starch, structure 1 (1,6-{7[1,4-Glc], 4[1,4-Glc]}) -> 8 D-glucose + starch, structure 2 (1,6-{2[1,4-Glc], [1,4-Glc]})  (extracellular space)

2. Oligo-1, 6-Glucosidase (Strch2 ->Strch3), Extracellular (O16G2e)
   H2O + starch, structure 2 (1,6-{2[1,4-Glc], [1,4-Glc]}) -> D-glucose + Maltose  (extracellular space)

3. 1,4-beta-D-Glucan glucohydrolase (BGLA), EC 3.2.1.21
   cellobiose + H2O -> 2 D-glucose  (cytosol)
   Genes: K312_RS0107400 or K312_RS0107920

4. beta-glucosidase (methyl-alpha-D-glucoside) (MADGBG), EC 3.2.1.21
   H2O + alpha-Methyl-D-glucoside <-> D-glucose + methanol  (cytosol)
   Genes: K312_RS0107400 or K312_RS0107920

5. beta-glucosidase (MBDGBG), EC 3.2.1.21
   H2O + beta-Methylglucoside <-> D-glucose + methanol  (cytosol)
   Genes: K312_RS0107920 or K312_RS0107400

6. Maltodextrin glucosidase (dextrin) (DEXTRINASE), EC 3.2.1.20
   Dextrin + 5 H2O -> 6 D-glucose  (cytosol)
   Genes: K312_RS0100330

7. glycogen phosphorylase (GLCP)
   Glycogen + phosphate -> D-Glucose 1-phosphate  (cytosol)
   Genes: K312_RS0101135

8. Isomaltose 6-alpha-D-glucanohydrolase (ISOMALT), EC 3.2.1.10
   H2O + Isomaltose, Brachiose -> 2 D-glucose  (cytosol)
   Genes: K312_RS0100330

9. maltose trehalose isomerase (MTI), EC 5.4.99.16
   Trehalose <-> Maltose  (cytosol)
   Genes: K312_RS0107710

10. Amylomaltase (maltotriose) (AMALT1), EC 2.4.1.25
   Maltose + maltotriose -> D-glucose + Maltotetraose  (cytosol)
   Genes: K312_RS0107705 or K312_RS0104755

11. Amylomaltase (maltotetraose) (AMALT2), EC 2.4.1.25
   Maltose + Maltotetraose -> D-glucose + maltopentaose  (cytosol)
   Genes: K312_RS0107705 or K312_RS0104755

12. Amylomaltase (maltopentaose) (AMALT3), EC 2.4.1.25
   Maltose + maltopentaose -> D-glucose + Maltohexaose  (cytosol)
   Genes: K312_RS0104755 or K312_RS0107705

13. Amylomaltase (maltohexaose) (AMALT4), EC 2.4.1.25
   Maltose + Maltohexaose -> D-glucose + maltoheptaose  (cytosol)
   Genes: K312_RS0107705 or K312_RS0104755

14. Maltodextrin glucosidase (maltoheptaose) (MLTG5), EC 3.2.1.1
   H2O + maltoheptaose -> D-glucose + Maltohexaose  (cytosol)
   Genes: K312_RS0100330

15. Maltodextrin glucosidase (maltohexaose) (MLTG4), EC 3.2.1.1
   H2O + Maltohexaose -> D-glucose + maltopentaose  (cytosol)
   Genes: K312_RS0100330

16. Maltodextrin glucosidase (maltopentaose) (MLTG3), EC 3.2.1.1
   H2O + maltopentaose -> D-glucose + Maltotetraose  (cytosol)
   Genes: K312_RS0100330

17. Maltodextrin glucosidase (maltotetraose) (MLTG2), EC 3.2.1.1
   H2O + Maltotetraose -> D-glucose + maltotriose  (cytosol)
   Genes: K312_RS0100330

18. Maltodextrin Glucosidase (Maltotriose) (MLTG1), EC 3.2.1.20
   H2O + maltotriose -> D-glucose + Maltose  (cytosol)
   Genes: K312_RS0100330

19. Alpha-Glucosidase (MALT), EC 3.2.1.20
   H2O + Maltose -> 2 D-glucose  (cytosol)
   Genes: K312_RS0100330 or K312_RS0107675

20. maltose O-acetyltransferase (MALTATr), EC 2.3.1.79
   Acetyl-CoA + Maltose <-> Acetyl-maltose + CoA  (cytosol)
   Genes: K312_RS0102330